A KEGG organism pathway
Organism: Pelobacter propionicus (Prokaryotes > Bacteria > Thermodesulfobacteriota > Pelobacter)
The steps and any description are KEGG's general ones. This genome's genes are matched to them by orthology.

Reaction sequence 1
1. L-Valine <=> 3-Methyl-2-oxobutanoic acid. L-Valine + 2-Oxoglutarate <=> 3-Methyl-2-oxobutanoic acid + L-Glutamate (R01214, EC 2.6.1.42). Catalysed by branched-chain amino acid aminotransferase: Ppro_1335.
2. 3-Methyl-2-oxobutanoic acid => 2-Dehydropantoate. 5,10-Methylenetetrahydrofolate + 3-Methyl-2-oxobutanoic acid + H2O <=> Tetrahydrofolate + 2-Dehydropantoate (R01226, EC 2.1.2.11). Catalysed by 3-methyl-2-oxobutanoate hydroxymethyltransferase: Ppro_3536.
3. 2-Dehydropantoate <=> (R)-Pantoate. (R)-Pantoate + NADP+ <=> 2-Dehydropantoate + NADPH + H+ (R02472, EC 1.1.1.169). Catalysed by 2-dehydropantoate 2-reductase: Ppro_2669.
4. New starting compound: L-Aspartate => beta-Alanine. L-Aspartate <=> beta-Alanine + CO2 (R00489, EC 4.1.1.11). Catalysed by aspartate 1-decarboxylase: Ppro_3533.
5. (R)-Pantoate + beta-Alanine => Pantothenate. ATP + (R)-Pantoate + beta-Alanine <=> AMP + Diphosphate + Pantothenate (R02473, EC 6.3.2.1). Catalysed by pantoate--beta-alanine ligase: Ppro_3535.

Reaction sequence 2
1. Pantothenate => D-4'-Phosphopantothenate. ATP + Pantothenate <=> ADP + D-4'-Phosphopantothenate (R03018, EC 2.7.1.33). Catalysed by type III pantothenate kinase: Ppro_0655.
2. D-4'-Phosphopantothenate => (R)-4'-Phosphopantothenoyl-L-cysteine. CTP + D-4'-Phosphopantothenate + L-Cysteine <=> CMP + Diphosphate + (R)-4'-Phosphopantothenoyl-L-cysteine (R04231, EC 6.3.2.5). Catalysed by phosphopantothenoylcysteine decarboxylase / phosphopantothenate---cysteine ligase: Ppro_0088.
3. (R)-4'-Phosphopantothenoyl-L-cysteine => Pantetheine 4'-phosphate. (R)-4'-Phosphopantothenoyl-L-cysteine <=> Pantetheine 4'-phosphate + CO2 (R03269, EC 4.1.1.36). Catalysed by phosphopantothenoylcysteine decarboxylase / phosphopantothenate---cysteine ligase: Ppro_0088.
4. Pantetheine 4'-phosphate <=> Dephospho-CoA. ATP + Pantetheine 4'-phosphate <=> Diphosphate + Dephospho-CoA (R03035, EC 2.7.7.3). Catalysed by pantetheine-phosphate adenylyltransferase: Ppro_2190.
5. Dephospho-CoA => CoA. ATP + Dephospho-CoA <=> ADP + CoA (R00130, EC 2.7.1.24). Catalysed by dephospho-CoA kinase: Ppro_2356.

Further reactions
  3-Aminopropanal => beta-Alanine. 3-Aminopropanal + NAD+ + H2O <=> beta-Alanine + NADH + H+ (R00904, EC 1.2.1.3). Catalysed by aldehyde dehydrogenase (NAD+): Ppro_2352.
  Pantetheine 4'-phosphate <=> Dephospho-CoA. Dephospho-CoA + H2O <=> Pantetheine 4'-phosphate + AMP (R03036, EC 3.6.1.9). Catalysed by nucleoside triphosphate diphosphatase: Ppro_2489.
  CoA + Apo-[acyl-carrier protein] => Acyl-carrier protein + Adenosine 3',5'-bisphosphate. CoA + Apo-[acyl-carrier protein] <=> Adenosine 3',5'-bisphosphate + Acyl-carrier protein (R01625, EC 2.7.8.7, 2.7.8.-). Catalysed by holo-[acyl-carrier protein] synthase: Ppro_2258; 4'-phosphopantetheinyl transferase: Ppro_3119.
  Acyl-carrier protein => Pantetheine 4'-phosphate + Apo-[acyl-carrier protein]. Acyl-carrier protein + H2O <=> Pantetheine 4'-phosphate + Apo-[acyl-carrier protein] (R01623, EC 3.1.4.14). Catalysed by acyl carrier protein phosphodiesterase: Ppro_2334.
  Pyruvate => (S)-2-Acetolactate. (S)-2-Acetolactate + CO2 <=> 2 Pyruvate (R00226, EC 2.2.1.6). Catalysed by acetolactate synthase I/II/III large subunit: Ppro_2558, Ppro_2560, Ppro_2814; acetolactate synthase I/III small subunit: Ppro_2556, Ppro_2557.
  (S)-2-Acetolactate => (R)-2,3-Dihydroxy-3-methylbutanoate. (R)-2,3-Dihydroxy-3-methylbutanoate + NADP+ <=> (S)-2-Acetolactate + NADPH + H+ (R04439, EC 1.1.1.86). Catalysed by ketol-acid reductoisomerase: Ppro_2555.
  (R)-2,3-Dihydroxy-3-methylbutanoate => 3-Methyl-2-oxobutanoic acid. (R)-2,3-Dihydroxy-3-methylbutanoate <=> 3-Methyl-2-oxobutanoic acid + H2O (R04441, EC 4.2.1.9). Catalysed by dihydroxy-acid dehydratase: Ppro_2559.
  Pantetheine => Pantetheine 4'-phosphate. ATP + Pantetheine <=> ADP + Pantetheine 4'-phosphate (R02971, EC 2.7.1.33). Catalysed by type III pantothenate kinase: Ppro_0655.
  N-((R)-Pantothenoyl)-L-cysteine => (R)-4'-Phosphopantothenoyl-L-cysteine. ATP + N-((R)-Pantothenoyl)-L-cysteine <=> ADP + (R)-4'-Phosphopantothenoyl-L-cysteine (R04391, EC 2.7.1.33). Catalysed by type III pantothenate kinase: Ppro_0655.

Name of this pathway: Pantothenate and CoA biosynthesis - Pelobacter propionicus
KEGG pathway ppd00770
Class: Metabolism > Metabolism of cofactors and vitamins

Modules complete in this genome
  Valine/isoleucine biosynthesis, pyruvate => valine / 2-oxobutanoate => isoleucine (M00019)
  Pantothenate biosynthesis, valine/L-aspartate => pantothenate (M00119)
  Coenzyme A biosynthesis, pantothenate => CoA (M00120)
